phosphatidylcholine acyl editing

Organism: Zea mays CML247
Source: MaizeGDB_E2P2_CML247 E2P2 pathway table (computationally predicted pathway/genome database)

Reactions in order:
1. a phosphatidylcholine + H2O => a 1-lysophosphatidylcholine + a fatty acid + H+ (EC 3.1.1.32; PHOSPHOLIPASE-A1-RXN)
   enzyme: phospholipase A1, encoded by Zm00023ab017580, Zm00023ab017860, Zm00023ab018360, Zm00023ab024520, Zm00023ab033010, Zm00023ab052810, Zm00023ab072870, Zm00023ab109440, Zm00023ab124760, Zm00023ab145770, Zm00023ab148470, Zm00023ab150440, Zm00023ab159390, Zm00023ab162610, Zm00023ab169850, Zm00023ab173850, Zm00023ab177600, Zm00023ab178760, Zm00023ab191670, Zm00023ab202170, Zm00023ab256700, Zm00023ab268200, Zm00023ab274640, Zm00023ab279960, Zm00023ab294180, Zm00023ab296520, Zm00023ab298060, Zm00023ab305130, Zm00023ab305140, Zm00023ab314580, Zm00023ab323530, Zm00023ab327890, Zm00023ab332420, Zm00023ab339660, Zm00023ab343550, Zm00023ab351440, Zm00023ab354390, Zm00023ab354400, Zm00023ab361490, Zm00023ab366620, Zm00023ab370230, Zm00023ab376520, Zm00023ab376550, Zm00023ab401740
2. a phosphatidylcholine + H2O => a 2-lysophosphatidylcholine + a fatty acid + H+ (EC 3.1.1.4; PHOSPHOLIPASE-A2-RXN)
   enzyme: phospholipase A2, encoded by Zm00023ab012060, Zm00023ab012480, Zm00023ab019770, Zm00023ab026040, Zm00023ab032870, Zm00023ab039610, Zm00023ab039620, Zm00023ab039630, Zm00023ab039640, Zm00023ab052550, Zm00023ab052570, Zm00023ab056440, Zm00023ab061770, Zm00023ab099490, Zm00023ab099500, Zm00023ab104190, Zm00023ab113860, Zm00023ab117810, Zm00023ab117890, Zm00023ab123520, Zm00023ab123530, Zm00023ab127750, Zm00023ab139860, Zm00023ab148580, Zm00023ab150440, Zm00023ab171070, Zm00023ab191670, Zm00023ab195960, Zm00023ab203220, Zm00023ab222570, Zm00023ab224790, Zm00023ab230770, Zm00023ab298060, Zm00023ab308310, Zm00023ab323530, Zm00023ab448060
3. a phosphatidylcholine + coenzyme A <=> an acyl-CoA + a 2-lysophosphatidylcholine (EC 2.3.1.23; 2.3.1.23-RXN)
   enzyme: 1-acylglycerophosphocholine O-acyltransferase, encoded by Zm00023ab257830, Zm00023ab374850, Zm00023ab414790, Zm00023ab446020
   follows step 1
4. a long-chain fatty acid + coenzyme A + ATP => a long-chain fatty acyl-CoA + diphosphate + AMP (EC 6.2.1.3; RXN-7904)
   enzyme: long-chain-fatty-acid--CoA ligase, encoded by Zm00023ab084890, Zm00023ab096710, Zm00023ab122110, Zm00023ab156550, Zm00023ab160890, Zm00023ab162280, Zm00023ab201480, Zm00023ab202190, Zm00023ab206560, Zm00023ab207490, Zm00023ab376410, Zm00023ab387530, Zm00023ab416270, Zm00023ab419450, Zm00023ab429360, Zm00023ab447010
   follows step 2, 1

Genes (96): Zm00023ab017580, Zm00023ab017860, Zm00023ab018360, Zm00023ab024520, Zm00023ab033010, Zm00023ab052810, Zm00023ab072870, Zm00023ab109440, Zm00023ab124760, Zm00023ab145770, Zm00023ab148470, Zm00023ab150440, Zm00023ab159390, Zm00023ab162610, Zm00023ab169850, Zm00023ab173850, Zm00023ab177600, Zm00023ab178760, Zm00023ab191670, Zm00023ab202170, Zm00023ab256700, Zm00023ab268200, Zm00023ab274640, Zm00023ab279960, Zm00023ab294180, Zm00023ab296520, Zm00023ab298060, Zm00023ab305130, Zm00023ab305140, Zm00023ab314580, Zm00023ab323530, Zm00023ab327890, Zm00023ab332420, Zm00023ab339660, Zm00023ab343550, Zm00023ab351440, Zm00023ab354390, Zm00023ab354400, Zm00023ab361490, Zm00023ab366620, Zm00023ab370230, Zm00023ab376520, Zm00023ab376550, Zm00023ab401740, Zm00023ab012060, Zm00023ab012480, Zm00023ab019770, Zm00023ab026040, Zm00023ab032870, Zm00023ab039610, Zm00023ab039620, Zm00023ab039630, Zm00023ab039640, Zm00023ab052550, Zm00023ab052570, Zm00023ab056440, Zm00023ab061770, Zm00023ab099490, Zm00023ab099500, Zm00023ab104190, Zm00023ab113860, Zm00023ab117810, Zm00023ab117890, Zm00023ab123520, Zm00023ab123530, Zm00023ab127750, Zm00023ab139860, Zm00023ab148580, Zm00023ab171070, Zm00023ab195960, Zm00023ab203220, Zm00023ab222570, Zm00023ab224790, Zm00023ab230770, Zm00023ab308310, Zm00023ab448060, Zm00023ab257830, Zm00023ab374850, Zm00023ab414790, Zm00023ab446020, Zm00023ab084890, Zm00023ab096710, Zm00023ab122110, Zm00023ab156550, Zm00023ab160890, Zm00023ab162280, Zm00023ab201480, Zm00023ab202190, Zm00023ab206560, Zm00023ab207490, Zm00023ab376410, Zm00023ab387530, Zm00023ab416270, Zm00023ab419450, Zm00023ab429360, Zm00023ab447010

Identifier: PWY-6803
Pathway class: Fatty Acid and Lipid Biosynthesis
Linked pathways: a long-chain fatty acyl-CoA -> diacylglycerol and triacylglycerol biosynthesis; an acyl-CoA -> diacylglycerol and triacylglycerol biosynthesis
Evidence in the reference record: computational

Summary (from the reference record of this pathway):
Triacyglycerols (TAG) from vegetable oils are a major source of essential fatty acids in human diet, namely polyunsaturated fatty acids (PUFA) linoleate (18:2) and linolenate (18:3). In oilseeds, TAG is synthesized via the Kennedy pathway, where the precursor diacylglycerol (DAG) is de novo synthesized from glycerol-3-phosphate. In addition to the Kennedy pathway, there are several other paths supplying DAG for TAG biosynthesis during seed development in plants [PMID 19329563]. They involve a reverse activity of CDP-choline:1,2-diacylglycerol cholinephosphotransferas, and/or a novel enzyme phosphatidylcholine:diacylglycerol cholinephosphotransferase. Since further desaturation of 18:1 to form 18:2 and 18:3 occurs mainly in phosphatidylcholine (PC), these alternative paths can provide PC-derived DAG species which are enriched in PUFA for TAG synthesis. Further more, an acyl editing (acyl exchange) mechanism also exists that can further enrich PUFA in oilseed TAG [PMID 19329563]. Acyl exchange between acyl-CoA and PC has been detected in a number of plant species including microsomal preparations of developing safflower cotyledons [PMID 6497849] and developing soybean embryos [PMID 19329563]. Further experiments are required to reveal whether a reverse activity of acyl-CoA:lysophosphatidylcholine acyltransferase (LPCAT, 2.3.1.23) or a phospholipase A (3.1.1.4, 3.1.1.32), or both are involved in acyl-CoA and lysophosphatidylcholine generation [PMID 19329563]. In either case, PC-derived acyl-CoAs, which are rich in PUFA, can feed into the Kennedy pathway for TAG synthesis. Lysophosphatidylcholines can be converted back to PC to replenish the PC pool by the forward reaction of 2.3.1.23. In addition, in the forward reaction de novo synthesized acyl-CoAs can be incorporated into PC.
